Acyl-CoA hydrolysis in Oncorhynchus tshawytscha
Subsystem of 74940 (GEMsforTrophicLevels), a genome-scale metabolic model of Oncorhynchus tshawytscha. It holds 64 reactions and 10 genes.

1. HMR_0154, EC 3.1.2.2
   H2O + propanoyl-CoA => CoA + H+ + propanoate  (cytosol)
   Genes: ENSOTSG00005009862 or LOC112247541 or LOC112215432 or acot7 or ENSOTSG00005027398 or LOC112236707 or ENSOTSG00005039248 or ENSOTSG00005039546 or LOC112247000
   Evidence: PMID 11013297

2. HMR_0189, EC 3.1.2.2
   H2O + lauroyl-CoA => CoA + H+ + lauric acid  (cytosol)
   Genes: ENSOTSG00005009862 or acot7 or ENSOTSG00005027398 or LOC112236707 or ENSOTSG00005039248 or LOC112247000

3. Palmitoyl Coenzyme A Hydrolase (HMR_0193), EC 3.1.2.2
   H2O + tridecanoyl-CoA => CoA + H+ + tridecylic acid  (cytosol)
   Genes: ENSOTSG00005009862 or acot7 or ENSOTSG00005027398 or LOC112236707 or ENSOTSG00005039248 or LOC112247000

4. HMR_0197, EC 3.1.2.2
   H2O + myristoyl-CoA => CoA + H+ + myristic acid  (cytosol)
   Genes: ENSOTSG00005009862 or acot7 or ENSOTSG00005027398 or LOC112236707 or ENSOTSG00005039248 or LOC112247000

5. Palmitoyl Coenzyme A Hydrolase (HMR_0201), EC 3.1.2.2
   (9E)-tetradecenoyl-CoA + H2O => (9E)-tetradecenoic acid + CoA + H+  (cytosol)
   Genes: ENSOTSG00005009862 or acot7 or ENSOTSG00005027398 or LOC112236707 or ENSOTSG00005039248 or LOC112247000

6. Palmitoyl Coenzyme A Hydrolase (HMR_0206), EC 3.1.2.2
   (7Z)-tetradecenoyl-CoA + H2O => (7Z)-tetradecenoic acid + CoA + H+  (cytosol)
   Genes: ENSOTSG00005009862 or acot7 or ENSOTSG00005027398 or LOC112236707 or ENSOTSG00005039248 or LOC112247000

7. Palmitoyl Coenzyme A Hydrolase (HMR_0210), EC 3.1.2.2
   5-tetradecenoyl-CoA + H2O => CoA + H+ + physeteric acid  (cytosol)
   Genes: ENSOTSG00005009862 or acot7 or ENSOTSG00005027398 or LOC112236707 or ENSOTSG00005039248 or LOC112247000

8. Palmitoyl Coenzyme A Hydrolase (HMR_0214), EC 3.1.2.2
   H2O + pentadecanoyl-CoA => CoA + H+ + pentadecylic acid  (cytosol)
   Genes: ENSOTSG00005009862 or acot7 or ENSOTSG00005027398 or LOC112236707 or ENSOTSG00005039248 or LOC112247000

9. HMR_0223, EC 3.1.2.2
   H2O + palmitoyl-CoA => CoA + H+ + palmitate  (cytosol)
   Genes: ENSOTSG00005009862 or acot7 or ENSOTSG00005027398 or LOC112236707 or ENSOTSG00005039248 or LOC112247000

10. HMR_0230, EC 3.1.2.2
   H2O + palmitoleoyl-CoA => CoA + H+ + palmitolate  (cytosol)
   Genes: ENSOTSG00005009862 or acot7 or ENSOTSG00005027398 or LOC112236707 or ENSOTSG00005039248 or LOC112247000

11. Palmitoyl Coenzyme A Hydrolase (HMR_0234), EC 3.1.2.2
   7-hexadecenoyl-CoA + H2O => 7-palmitoleic acid + CoA + H+  (cytosol)
   Genes: ENSOTSG00005009862 or acot7 or ENSOTSG00005027398 or LOC112236707 or ENSOTSG00005039248 or LOC112247000

12. Palmitoyl Coenzyme A Hydrolase (HMR_0238), EC 3.1.2.2
   H2O + heptadecanoyl-CoA => CoA + H+ + margaric acid  (cytosol)
   Genes: ENSOTSG00005009862 or acot7 or ENSOTSG00005027398 or LOC112236707 or ENSOTSG00005039248 or LOC112247000

13. Palmitoyl Coenzyme A Hydrolase (HMR_0242), EC 3.1.2.2
   (10Z)-heptadecenoyl-CoA + H2O => (10Z)-heptadecenoic acid + CoA + H+  (cytosol)
   Genes: ENSOTSG00005009862 or acot7 or ENSOTSG00005027398 or LOC112236707 or ENSOTSG00005039248 or LOC112247000

14. Palmitoyl Coenzyme A Hydrolase (HMR_0246), EC 3.1.2.2
   9-heptadecenoyl-CoA + H2O => 9-heptadecylenic acid + CoA + H+  (cytosol)
   Genes: ENSOTSG00005009862 or acot7 or ENSOTSG00005027398 or LOC112236707 or ENSOTSG00005039248 or LOC112247000

15. HMR_0250, EC 3.1.2.2
   H2O + stearoyl-CoA => CoA + H+ + stearate  (cytosol)
   Genes: ENSOTSG00005009862 or acot7 or ENSOTSG00005027398 or LOC112236707 or ENSOTSG00005039248 or LOC112247000
   Evidence: PMID 10092594, 9153233, 16103133, 16940157, 10578051

16. Palmitoyl Coenzyme A Hydrolase (HMR_0256), EC 3.1.2.2
   (13Z)-octadecenoyl-CoA + H2O => (13Z)-octadecenoic acid + CoA + H+  (cytosol)
   Genes: ENSOTSG00005009862 or acot7 or ENSOTSG00005027398 or LOC112236707 or ENSOTSG00005039248 or LOC112247000

17. Palmitoyl Coenzyme A Hydrolase (HMR_0260), EC 3.1.2.2
   cis-vaccenoyl-CoA + H2O => cis-vaccenic acid + CoA + H+  (cytosol)
   Genes: ENSOTSG00005009862 or acot7 or ENSOTSG00005027398 or LOC112236707 or ENSOTSG00005039248 or LOC112247000

18. HMR_0264, EC 3.1.2.2
   H2O + oleoyl-CoA => CoA + H+ + oleate  (cytosol)
   Genes: ENSOTSG00005009862 or acot7 or ENSOTSG00005027398 or LOC112236707 or ENSOTSG00005039248 or LOC112247000

19. Palmitoyl Coenzyme A Hydrolase (HMR_0268), EC 3.1.2.2
   (9E)-octadecenoyl-CoA + H2O => CoA + elaidate + H+  (cytosol)
   Genes: ENSOTSG00005009862 or acot7 or ENSOTSG00005027398 or LOC112236707 or ENSOTSG00005039248 or LOC112247000

20. Palmitoyl Coenzyme A Hydrolase (HMR_0272), EC 3.1.2.2
   (7Z)-octadecenoyl-CoA + H2O => (7Z)-octadecenoic acid + CoA + H+  (cytosol)
   Genes: ENSOTSG00005009862 or acot7 or ENSOTSG00005027398 or LOC112236707 or ENSOTSG00005039248 or LOC112247000

21. Palmitoyl Coenzyme A Hydrolase (HMR_0276), EC 3.1.2.2
   (6Z,9Z)-octadecadienoyl-CoA + H2O => (6Z,9Z)-octadecadienoic acid + CoA + H+  (cytosol)
   Genes: ENSOTSG00005009862 or acot7 or ENSOTSG00005027398 or LOC112236707 or ENSOTSG00005039248 or LOC112247000

22. Palmitoyl Coenzyme A Hydrolase (HMR_0280), EC 3.1.2.2
   H2O + nonadecanoyl-CoA => CoA + H+ + nonadecylic acid  (cytosol)
   Genes: ENSOTSG00005009862 or acot7 or ENSOTSG00005027398 or LOC112236707 or ENSOTSG00005039248 or LOC112247000

23. HMR_0284, EC 3.1.2.2
   eicosanoyl-CoA + H2O => CoA + eicosanoate + H+  (cytosol)
   Genes: ENSOTSG00005009862 or acot7 or ENSOTSG00005027398 or LOC112236707 or ENSOTSG00005039248 or LOC112247000
   Evidence: PMID 10092594, 9153233, 16103133, 16940157, 10578051

24. Palmitoyl Coenzyme A Hydrolase (HMR_0290), EC 3.1.2.2
   (13Z)-eicosenoyl-CoA + H2O => (13Z)-eicosenoic acid + CoA + H+  (cytosol)
   Genes: ENSOTSG00005009862 or acot7 or ENSOTSG00005027398 or LOC112236707 or ENSOTSG00005039248 or LOC112247000

25. HMR_0294, EC 3.1.2.2
   (11Z)-eicosenoyl-CoA + H2O => cis-gondoic acid + CoA + H+  (cytosol)
   Genes: ENSOTSG00005009862 or acot7 or ENSOTSG00005027398 or LOC112236707 or ENSOTSG00005039248 or LOC112247000

26. Palmitoyl Coenzyme A Hydrolase (HMR_0298), EC 3.1.2.2
   9-eicosenoyl-CoA + H2O => 9-eicosenoic acid + CoA + H+  (cytosol)
   Genes: ENSOTSG00005009862 or acot7 or ENSOTSG00005027398 or LOC112236707 or ENSOTSG00005039248 or LOC112247000

27. Palmitoyl Coenzyme A Hydrolase (HMR_0302), EC 3.1.2.2
   (8Z,11Z)-eicosadienoyl-CoA + H2O => 8,11-eicosadienoic acid + CoA + H+  (cytosol)
   Genes: ENSOTSG00005009862 or acot7 or ENSOTSG00005027398 or LOC112236707 or ENSOTSG00005039248 or LOC112247000

28. Palmitoyl Coenzyme A Hydrolase (HMR_0306), EC 3.1.2.2
   (5Z,8Z,11Z)-eicosatrienoyl-CoA + H2O => CoA + H+ + mead acid  (cytosol)
   Genes: ENSOTSG00005009862 or acot7 or ENSOTSG00005027398 or LOC112236707 or ENSOTSG00005039248 or LOC112247000

29. Palmitoyl Coenzyme A Hydrolase (HMR_0310), EC 3.1.2.2
   H2O + heneicosanoyl-CoA => CoA + H+ + henicosanoic acid  (cytosol)
   Genes: ENSOTSG00005009862 or acot7 or ENSOTSG00005027398 or LOC112236707 or ENSOTSG00005039248 or LOC112247000

30. HMR_0314, EC 3.1.2.2
   docosanoyl-CoA + H2O => behenic acid + CoA + H+  (cytosol)
   Genes: ENSOTSG00005009862 or acot7 or ENSOTSG00005027398 or LOC112236707 or ENSOTSG00005039248 or LOC112247000
   Evidence: PMID 10092594, 9153233, 16103133, 16940157, 10578051

31. HMR_0320, EC 3.1.2.2
   (13Z)-docosenoyl-CoA + H2O => cis-erucic acid + CoA + H+  (cytosol)
   Genes: ENSOTSG00005009862 or acot7 or ENSOTSG00005027398 or LOC112236707 or ENSOTSG00005039248 or LOC112247000

32. Palmitoyl Coenzyme A Hydrolase (HMR_0324), EC 3.1.2.2
   (11Z)-docosenoyl-CoA + H2O => cis-cetoleic acid + CoA + H+  (cytosol)
   Genes: ENSOTSG00005009862 or acot7 or ENSOTSG00005027398 or LOC112236707 or ENSOTSG00005039248 or LOC112247000

33. Palmitoyl Coenzyme A Hydrolase (HMR_0328), EC 3.1.2.2
   H2O + tricosanoyl-CoA => CoA + H+ + tricosanoic acid  (cytosol)
   Genes: ENSOTSG00005009862 or acot7 or ENSOTSG00005027398 or LOC112236707 or ENSOTSG00005039248 or LOC112247000

34. HMR_0332, EC 3.1.2.2
   H2O + tetracosanoyl-CoA => CoA + H+ + lignocerate  (cytosol)
   Genes: ENSOTSG00005009862 or acot7 or ENSOTSG00005027398 or LOC112236707 or ENSOTSG00005039248 or LOC112247000
   Evidence: PMID 10092594, 9153233, 16103133, 16940157, 10578051

35. HMR_0338, EC 3.1.2.2
   (15Z)-tetracosenoyl-CoA + H2O => CoA + H+ + nervonic acid  (cytosol)
   Genes: ENSOTSG00005009862 or acot7 or ENSOTSG00005027398 or LOC112236707 or ENSOTSG00005039248 or LOC112247000

36. HMR_0342, EC 3.1.2.2
   H2O + hexacosanoyl-CoA => cerotic acid + CoA + H+  (cytosol)
   Genes: ENSOTSG00005009862 or acot7 or ENSOTSG00005027398 or LOC112236707 or ENSOTSG00005039248 or LOC112247000

37. Palmitoyl Coenzyme A Hydrolase (HMR_0346), EC 3.1.2.2
   H2O + hexacosenoyl-CoA => CoA + H+ + ximenic acid  (cytosol)
   Genes: ENSOTSG00005009862 or acot7 or ENSOTSG00005027398 or LOC112236707 or ENSOTSG00005039248 or LOC112247000

38. HMR_0350, EC 3.1.2.2
   H2O + linolenoyl-CoA => CoA + H+ + linolenate  (cytosol)
   Genes: ENSOTSG00005009862 or acot7 or ENSOTSG00005027398 or LOC112236707 or ENSOTSG00005039248 or LOC112247000

39. Palmitoyl Coenzyme A Hydrolase (HMR_0354), EC 3.1.2.2
   (6Z,9Z,12Z,15Z)-octadecatetraenoyl-CoA + H2O => CoA + H+ + stearidonic acid  (cytosol)
   Genes: ENSOTSG00005009862 or acot7 or ENSOTSG00005027398 or LOC112236707 or ENSOTSG00005039248 or LOC112247000

40. Palmitoyl Coenzyme A Hydrolase (HMR_0358), EC 3.1.2.2
   (8Z,11Z,14Z,17Z)-eicosatetraenoyl-CoA + H2O => CoA + H+ + omega-3-arachidonic acid  (cytosol)
   Genes: ENSOTSG00005009862 or acot7 or ENSOTSG00005027398 or LOC112236707 or ENSOTSG00005039248 or LOC112247000

41. Palmitoyl Coenzyme A Hydrolase (HMR_0362), EC 3.1.2.2
   (5Z,8Z,11Z,14Z,17Z)-eicosapentaenoyl-CoA + H2O => CoA + EPA + H+  (cytosol)
   Genes: ENSOTSG00005009862 or acot7 or ENSOTSG00005027398 or LOC112236707 or ENSOTSG00005039248 or LOC112247000

42. Palmitoyl Coenzyme A Hydrolase (HMR_0366), EC 3.1.2.2
   (7Z,10Z,13Z,16Z,19Z)-docosapentaenoyl-CoA + H2O => CoA + DPA + H+  (cytosol)
   Genes: ENSOTSG00005009862 or acot7 or ENSOTSG00005027398 or LOC112236707 or ENSOTSG00005039248 or LOC112247000

43. Palmitoyl Coenzyme A Hydrolase (HMR_0370), EC 3.1.2.2
   (9Z,12Z,15Z,18Z,21Z)-tetracosapentaenoyl-CoA + H2O => (9Z,12Z,15Z,18Z,21Z)-TPA + CoA + H+  (cytosol)
   Genes: ENSOTSG00005009862 or acot7 or ENSOTSG00005027398 or LOC112236707 or ENSOTSG00005039248 or LOC112247000

44. Palmitoyl Coenzyme A Hydrolase (HMR_0374), EC 3.1.2.2
   (6Z,9Z,12Z,15Z,18Z,21Z)-tetracosahexaenoyl-CoA + H2O => (6Z,9Z,12Z,15Z,18Z,21Z)-THA + CoA + H+  (cytosol)
   Genes: ENSOTSG00005009862 or acot7 or ENSOTSG00005027398 or LOC112236707 or ENSOTSG00005039248 or LOC112247000

45. Palmitoyl Coenzyme A Hydrolase (HMR_0378), EC 3.1.2.2
   (4Z,7Z,10Z,13Z,16Z,19Z)-docosahexaenoyl-CoA + H2O => CoA + DHA + H+  (cytosol)
   Genes: ENSOTSG00005009862 or acot7 or ENSOTSG00005027398 or LOC112236707 or ENSOTSG00005039248 or LOC112247000

46. Palmitoyl Coenzyme A Hydrolase (HMR_0382), EC 3.1.2.2
   (11Z,14Z,17Z)-eicosatrienoyl-CoA + H2O => (11Z,14Z,17Z)-eicosatrienoic acid + CoA + H+  (cytosol)
   Genes: ENSOTSG00005009862 or acot7 or ENSOTSG00005027398 or LOC112236707 or ENSOTSG00005039248 or LOC112247000

47. Palmitoyl Coenzyme A Hydrolase (HMR_0386), EC 3.1.2.2
   13,16,19-docosatrienoyl-CoA + H2O => 13,16,19-docosatrienoic acid + CoA + H+  (cytosol)
   Genes: ENSOTSG00005009862 or acot7 or ENSOTSG00005027398 or LOC112236707 or ENSOTSG00005039248 or LOC112247000

48. Palmitoyl Coenzyme A Hydrolase (HMR_0390), EC 3.1.2.2
   10,13,16,19-docosatetraenoyl-CoA + H2O => 10,13,16,19-docosatetraenoic acid + CoA + H+  (cytosol)
   Genes: ENSOTSG00005009862 or acot7 or ENSOTSG00005027398 or LOC112236707 or ENSOTSG00005039248 or LOC112247000

49. Palmitoyl Coenzyme A Hydrolase (HMR_0394), EC 3.1.2.2
   12,15,18,21-tetracosatetraenoyl-CoA + H2O => 12,15,18,21-tetracosatetraenoic acid + CoA + H+  (cytosol)
   Genes: ENSOTSG00005009862 or acot7 or ENSOTSG00005027398 or LOC112236707 or ENSOTSG00005039248 or LOC112247000

50. HMR_0398, EC 3.1.2.2
   H2O + linoleoyl-CoA => CoA + H+ + linoleate  (cytosol)
   Genes: ENSOTSG00005009862 or acot7 or ENSOTSG00005027398 or LOC112236707 or ENSOTSG00005039248 or LOC112247000

51. HMR_0402, EC 3.1.2.2
   gamma-linolenoyl-CoA + H2O => CoA + gamma-linolenate + H+  (cytosol)
   Genes: ENSOTSG00005009862 or acot7 or ENSOTSG00005027398 or LOC112236707 or ENSOTSG00005039248 or LOC112247000

52. Palmitoyl Coenzyme A Hydrolase (HMR_0406), EC 3.1.2.2
   dihomo-gamma-linolenoyl-CoA + H2O => CoA + dihomo-gamma-linolenate + H+  (cytosol)
   Genes: ENSOTSG00005009862 or acot7 or ENSOTSG00005027398 or LOC112236707 or ENSOTSG00005039248 or LOC112247000

53. Palmitoyl Coenzyme A Hydrolase (HMR_0410), EC 3.1.2.2
   arachidonyl-CoA + H2O => arachidonate + CoA + H+  (cytosol)
   Genes: ENSOTSG00005009862 or acot7 or ENSOTSG00005027398 or LOC112236707 or ENSOTSG00005039248 or LOC112247000

54. Palmitoyl Coenzyme A Hydrolase (HMR_0414), EC 3.1.2.2
   (7Z,10Z,13Z,16Z)-docosatetraenoyl-CoA + H2O => adrenic acid + CoA + H+  (cytosol)
   Genes: ENSOTSG00005009862 or acot7 or ENSOTSG00005027398 or LOC112236707 or ENSOTSG00005039248 or LOC112247000

55. Palmitoyl Coenzyme A Hydrolase (HMR_0418), EC 3.1.2.2
   (9Z,12Z,15Z,18Z)-tetracosatetraenoyl-CoA + H2O => (9Z,12Z,15Z,18Z)-TTA + CoA + H+  (cytosol)
   Genes: ENSOTSG00005009862 or acot7 or ENSOTSG00005027398 or LOC112236707 or ENSOTSG00005039248 or LOC112247000

56. Palmitoyl Coenzyme A Hydrolase (HMR_0422), EC 3.1.2.2
   (6Z,9Z,12Z,15Z,18Z)-tetracosapentaenoyl-CoA + H2O => (6Z,9Z,12Z,15Z,18Z)-TPA + CoA + H+  (cytosol)
   Genes: ENSOTSG00005009862 or acot7 or ENSOTSG00005027398 or LOC112236707 or ENSOTSG00005039248 or LOC112247000

57. Palmitoyl Coenzyme A Hydrolase (HMR_0426), EC 3.1.2.2
   (4Z,7Z,10Z,13Z,16Z)-docosapentaenoyl-CoA + H2O => (4Z,7Z,10Z,13Z,16Z)-DPA + CoA + H+  (cytosol)
   Genes: ENSOTSG00005009862 or acot7 or ENSOTSG00005027398 or LOC112236707 or ENSOTSG00005039248 or LOC112247000

58. Palmitoyl Coenzyme A Hydrolase (HMR_0430), EC 3.1.2.2
   (11Z,14Z)-eicosadienoyl-CoA + H2O => (11Z,14Z)-eicosadienoic acid + CoA + H+  (cytosol)
   Genes: ENSOTSG00005009862 or acot7 or ENSOTSG00005027398 or LOC112236707 or ENSOTSG00005039248 or LOC112247000

59. Palmitoyl Coenzyme A Hydrolase (HMR_0434), EC 3.1.2.2
   (13Z,16Z)-docosadienoyl-CoA + H2O => (13Z,16Z)-docosadienoic acid + CoA + H+  (cytosol)
   Genes: ENSOTSG00005009862 or acot7 or ENSOTSG00005027398 or LOC112236707 or ENSOTSG00005039248 or LOC112247000

60. Palmitoyl Coenzyme A Hydrolase (HMR_0438), EC 3.1.2.2
   10,13,16-docosatrienoyl-CoA + H2O => 10,13,16-docosatriynoic acid + CoA + H+  (cytosol)
   Genes: ENSOTSG00005009862 or acot7 or ENSOTSG00005027398 or LOC112236707 or ENSOTSG00005039248 or LOC112247000

61. HMR_3009, EC 3.1.2.2
   H2O + propanoyl-CoA => CoA + H+ + propanoate  (peroxisome)
   Genes: ENSOTSG00005009862 or acot7 or ENSOTSG00005027398 or LOC112236707 or ENSOTSG00005039248 or LOC112247000
   Evidence: PMID 11013297

62. Choloyl Coenzyme A Hydrolase (HMR_3475), EC 3.1.2.27
   acetyl-CoA + H2O => acetate + CoA + H+  (peroxisome)
   Genes: acot8
   Evidence: PMID 10092594, 16756494

63. HMR_3476
   formyl-CoA + H2O => CoA + formate + H+  (peroxisome)
   Evidence: PMID 9166898

64. HMR_3477
   formyl-CoA + H2O => CoA + formate + H+  (cytosol)
   Evidence: PMID 9166898